MapMan bin: Protein biosynthesis > organelle machinery > plastidial ribosome > small ribosomal subunit proteome > component psRPS9
Species: Oropetium thomaeum
Database: MapMan bin assignment (PLAZA 5.0)
Identifier: 17.7.2.2.9
Parent bin: Protein biosynthesis > organelle machinery > plastidial ribosome > small ribosomal subunit proteome

Genes assigned to this bin (1):
- Ot_Chr4_g07697
